Steroid biosynthesis in Promerops cafer

Class: Lipid metabolism. Proteins placed by automatic annotation (unreviewed entries).

Other members. Genes: Cyp17a1 (PROCAF_R04839, A0A7K6XNE1)
